Protein modification > glycosylation > N-linked glycosylation > DPMS dolichol-phosphate-mannose synthase complex
Eragrostis curvula, MapMan bin assignment (PLAZA 5.0)

Identifier: 18.1.1.2
Parent bin: Protein modification > glycosylation > N-linked glycosylation
Child terms with annotated genes: Protein modification > glycosylation > N-linked glycosylation > DPMS dolichol-phosphate-mannose synthase complex > catalytic component DPMS1 (2); Protein modification > glycosylation > N-linked glycosylation > DPMS dolichol-phosphate-mannose synthase complex > membrane-anchor component DPMS2 (2); Protein modification > glycosylation > N-linked glycosylation > DPMS dolichol-phosphate-mannose synthase complex > membrane-anchor component DPMS3 (2)

Protein modification > glycosylation > N-linked glycosylation > DPMS dolichol-phosphate-mannose synthase complex > catalytic component DPMS1 (2):
EJB05_35493, EJB05_51505

Protein modification > glycosylation > N-linked glycosylation > DPMS dolichol-phosphate-mannose synthase complex > membrane-anchor component DPMS2 (2):
EJB05_28198, EJB05_28219

Protein modification > glycosylation > N-linked glycosylation > DPMS dolichol-phosphate-mannose synthase complex > membrane-anchor component DPMS3 (2):
EJB05_42170, EJB05_04258
